# PPP1R13L
Organism: Homo sapiens
Evidence: text mining, prediction, high-throughput screens or automatic expansion of pathway diagrams; not curated as such by hand
Identifier: Q8WUF5
Protein name: RelA-associated inhibitor

Text-mined or predicted regulation:
1. YWHAG (14-3-3 protein gamma) acts on PPP1R13L [Sparser; PMID 24855949]
2. Transcription factors without a cited paper, each regulates transcription of PPP1R13L: CREB3L1, CTCFL, KLF13, MBD2, MXI1, NEUROD1, SOX9, SREBF1, SRF, ZEB1, ZNF143 [ReMap, DoRothEA confidence D]; CTCF, EGR1, ESR1, FOXA1, STAT1 [PAZAR, DoRothEA confidence D]; EBF1, FOS, IRF1, NFYA, NFYB, SPI1 [ENCODE-distal]; EP300 [ENCODE-distal, ENCODE-proximal]; ETS1 [PAZAR, ReMap, DoRothEA confidence B]; KLF5 [ARACNe-GTEx, ReMap, DoRothEA confidence C]; SIX5 [ENCODE-proximal, ReMap, DoRothEA confidence D]; TFAP2C [ARACNe-GTEx, PAZAR, DoRothEA confidence D]
3. Phosphorylation at Ser53 by CDK4 [PhosphoNetworks]; CDK5 [PhosphoNetworks]; CDK6 [PhosphoNetworks]; CDK7 [PhosphoNetworks]; MAPK1 [PhosphoNetworks]; MAPK8 [PhosphoNetworks]; MAPK9 [PhosphoNetworks]; STK17A [PhosphoNetworks]; TNNI3K [PhosphoNetworks]
4. Phosphorylation at Ser81 by MAP3K7 [PhosphoNetworks]; PBK [PhosphoNetworks]; STK40 [PhosphoNetworks]
5. Phosphorylation at Ser84 by YWHAG [Sparser; PMID 24855949]; CDK4 [PhosphoNetworks]; CDK5 [PhosphoNetworks]; CDK6 [PhosphoNetworks]; CDK7 [PhosphoNetworks]; MAP3K7 [PhosphoNetworks]; AURKB [PhosphoNetworks]; CSNK1D [PhosphoNetworks]
6. Phosphorylation at Ser102 by AKT1 [PhosphoNetworks]; CAMKK1 [PhosphoNetworks]; CHEK2 [PhosphoNetworks]; CLK1 [PhosphoNetworks]; PRKACA [PhosphoNetworks]
7. Phosphorylation at Tyr109 by BMX [PhosphoNetworks]; FGFR4 [PhosphoNetworks]
8. Phosphorylation at Ser110 by CDK4 [PhosphoNetworks]; CDK5 [PhosphoNetworks]; CDK6 [PhosphoNetworks]; CDK7 [PhosphoNetworks]; MAPK1 [PhosphoNetworks]; MAPK8 [PhosphoNetworks]; MAPK9 [PhosphoNetworks]; TNNI3K [PhosphoNetworks]; PBK [PhosphoNetworks]; MAPK11 [PhosphoNetworks]; MAPKAPK5 [PhosphoNetworks]
9. Phosphorylation at Ser113 by YWHAG [Sparser; PMID 24855949]; CDK4 [PhosphoNetworks]; CDK5 [PhosphoNetworks]; CDK6 [PhosphoNetworks]; CDK7 [PhosphoNetworks]; MAPK1 [PhosphoNetworks]; MAPK8 [PhosphoNetworks]; MAPK9 [PhosphoNetworks]; CSNK1D [PhosphoNetworks]; CAMKK1 [PhosphoNetworks]; MAPK11 [PhosphoNetworks]; MAPKAPK5 [PhosphoNetworks]; CLK2 [PhosphoNetworks]; STK38 [PhosphoNetworks]; STK4 [PhosphoNetworks]
10. Phosphorylation at Ser119 by AURKB [PhosphoNetworks]; CAMKK1 [PhosphoNetworks]; NEK9 [PhosphoNetworks]; PAK1 [PhosphoNetworks]; RPS6KA4 [PhosphoNetworks]; WEE1 [PhosphoNetworks]
11. Phosphorylation at Ser120 by CDK4 [PhosphoNetworks]; CDK5 [PhosphoNetworks]; CDK6 [PhosphoNetworks]; CDK7 [PhosphoNetworks]; MAPK1 [PhosphoNetworks]; MAPK8 [PhosphoNetworks]; MAPK9 [PhosphoNetworks]; CHEK2 [PhosphoNetworks]; PRKACA [PhosphoNetworks]; MAPK11 [PhosphoNetworks]; MAPKAPK5 [PhosphoNetworks]
12. Phosphorylation at Thr123 by CDK4 [PhosphoNetworks]; CDK5 [PhosphoNetworks]; CDK6 [PhosphoNetworks]; CDK7 [PhosphoNetworks]; MAPK1 [PhosphoNetworks]; MAPK8 [PhosphoNetworks]; MAPK9 [PhosphoNetworks]; CSNK1D [PhosphoNetworks]; MAPK11 [PhosphoNetworks]; MAPKAPK5 [PhosphoNetworks]
13. Phosphorylation at Tyr132 by WEE1 [PhosphoNetworks]
14. Phosphorylation at Ser134 by CSNK1E [PhosphoNetworks]; TBK1 [PhosphoNetworks]; UHMK1 [PhosphoNetworks]
15. Phosphorylation at Ser152 by CSNK1E [PhosphoNetworks]; TBK1 [PhosphoNetworks]; UHMK1 [PhosphoNetworks]
16. Phosphorylation at Ser158 by CDK4 [PhosphoNetworks]; CDK5 [PhosphoNetworks]; CDK6 [PhosphoNetworks]; CDK7 [PhosphoNetworks]; MAPK1 [PhosphoNetworks]; MAPK8 [PhosphoNetworks]; MAPK9 [PhosphoNetworks]; AKT1 [PhosphoNetworks]; CHEK2 [PhosphoNetworks]; PRKACA [PhosphoNetworks]; MAPK11 [PhosphoNetworks]; RPS6KA4 [PhosphoNetworks]; WEE1 [PhosphoNetworks]; UHMK1 [PhosphoNetworks]
17. Phosphorylation at Ser183 by CDK4 [PhosphoNetworks]; CDK6 [PhosphoNetworks]; MAPK1 [PhosphoNetworks]; MAPK8 [PhosphoNetworks]; MAPK9 [PhosphoNetworks]; MAP3K7 [PhosphoNetworks]; AKT1 [PhosphoNetworks]; CAMKK1 [PhosphoNetworks]; CHEK2 [PhosphoNetworks]; PRKACA [PhosphoNetworks]; MAPK11 [PhosphoNetworks]; CLK2 [PhosphoNetworks]; GSK3B [PhosphoNetworks]
18. Phosphorylation at Ser187 by CDK4 [PhosphoNetworks]; CDK5 [PhosphoNetworks]; CDK6 [PhosphoNetworks]; CDK7 [PhosphoNetworks]; MAPK1 [PhosphoNetworks]; MAPK8 [PhosphoNetworks]; MAPK9 [PhosphoNetworks]; STK17A [PhosphoNetworks]; MAP3K7 [PhosphoNetworks]; STK40 [PhosphoNetworks]; AURKB [PhosphoNetworks]; MAPK11 [PhosphoNetworks]; PAK1 [PhosphoNetworks]
19. Phosphorylation at Tyr211 by TNK2 [PhosphoNetworks]
20. Phosphorylation at Ser220 by MAP3K7 [PhosphoNetworks]
21. Phosphorylation at Ser225 by MAP3K7 [PhosphoNetworks]; UHMK1 [PhosphoNetworks]; TGFBR2 [PhosphoNetworks]
22. Phosphorylation at Thr241 by CSNK1E [PhosphoNetworks]; PRKCZ [PhosphoNetworks]
23. Phosphorylation at Ser280 by CDK4 [PhosphoNetworks]; CDK5 [PhosphoNetworks]; CDK6 [PhosphoNetworks]; CDK7 [PhosphoNetworks]; MAPK1 [PhosphoNetworks]; MAPK8 [PhosphoNetworks]; MAPK9 [PhosphoNetworks]; AKT1 [PhosphoNetworks]; PRKACA [PhosphoNetworks]; MAPK11 [PhosphoNetworks]; MAPKAPK5 [PhosphoNetworks]; UHMK1 [PhosphoNetworks]
24. Phosphorylation at Thr308 by TNNI3K [PhosphoNetworks]; CSNK1E [PhosphoNetworks]; TBK1 [PhosphoNetworks]
25. Phosphorylation at Ser316 by CDK4 [PhosphoNetworks]; CDK6 [PhosphoNetworks]; CDK7 [PhosphoNetworks]; MAPK1 [PhosphoNetworks]; MAPK11 [PhosphoNetworks]; GSK3B [PhosphoNetworks]; CLK3 [PhosphoNetworks]
26. Phosphorylation at Ser332 by STK17A [PhosphoNetworks]; AURKB [PhosphoNetworks]; PAK1 [PhosphoNetworks]; CSNK1E [PhosphoNetworks]; TBK1 [PhosphoNetworks]
27. Phosphorylation at Thr341 by MAP3K7 [PhosphoNetworks]; STK40 [PhosphoNetworks]; CLK1 [PhosphoNetworks]; CSNK1E [PhosphoNetworks]; TBK1 [PhosphoNetworks]; UHMK1 [PhosphoNetworks]; GSK3B [PhosphoNetworks]; SRPK1 [PhosphoNetworks]
28. Phosphorylation at Ser357 by PBK [PhosphoNetworks]; MAPKAPK5 [PhosphoNetworks]; RPS6KA4 [PhosphoNetworks]; WEE1 [PhosphoNetworks]
29. Phosphorylation at Ser358 by CDK4 [PhosphoNetworks]; CDK5 [PhosphoNetworks]; CDK6 [PhosphoNetworks]; CDK7 [PhosphoNetworks]; MAPK1 [PhosphoNetworks]; MAPK8 [PhosphoNetworks]; MAPK9 [PhosphoNetworks]; STK17A [PhosphoNetworks]; STK40 [PhosphoNetworks]; MAPK11 [PhosphoNetworks]; MAPKAPK5 [PhosphoNetworks]; UHMK1 [PhosphoNetworks]
30. Phosphorylation at Ser395 by CDK4 [PhosphoNetworks]; CDK5 [PhosphoNetworks]; CDK6 [PhosphoNetworks]; CDK7 [PhosphoNetworks]; MAPK1 [PhosphoNetworks]; MAPK8 [PhosphoNetworks]; MAPK9 [PhosphoNetworks]; MAP3K7 [PhosphoNetworks]; MAPK11 [PhosphoNetworks]; MAPKAPK5 [PhosphoNetworks]; NEK9 [PhosphoNetworks]; UHMK1 [PhosphoNetworks]; PRKCZ [PhosphoNetworks]
31. Phosphorylation at Thr399 by PBK [PhosphoNetworks]; STK40 [PhosphoNetworks]
32. Phosphorylation at Ser526 by MAP3K7 [PhosphoNetworks]; AURKB [PhosphoNetworks]; AKT1 [PhosphoNetworks]; CHEK2 [PhosphoNetworks]; PRKACA [PhosphoNetworks]; PAK1 [PhosphoNetworks]
33. Phosphorylation at Ser567 by CDK4 [PhosphoNetworks]; CDK5 [PhosphoNetworks]; CDK6 [PhosphoNetworks]; CDK7 [PhosphoNetworks]; MAPK1 [PhosphoNetworks]; MAPK8 [PhosphoNetworks]; MAPK9 [PhosphoNetworks]; STK17A [PhosphoNetworks]; STK40 [PhosphoNetworks]; MAPK11 [PhosphoNetworks]
34. Phosphorylation at Thr570 by TNNI3K [PhosphoNetworks]; CSNK1D [PhosphoNetworks]; MAPKAPK5 [PhosphoNetworks]; BUB1 [PhosphoNetworks]
35. Phosphorylation at Ser594 by PBK [PhosphoNetworks]; STK40 [PhosphoNetworks]; RPS6KA4 [PhosphoNetworks]; WEE1 [PhosphoNetworks]
36. Phosphorylation at Ser597 by CDK4 [PhosphoNetworks]; CDK5 [PhosphoNetworks]; CDK6 [PhosphoNetworks]; CDK7 [PhosphoNetworks]; MAPK1 [PhosphoNetworks]; MAPK8 [PhosphoNetworks]; MAPK9 [PhosphoNetworks]; UHMK1 [PhosphoNetworks]; GSK3B [PhosphoNetworks]; PRKAA2 [PhosphoNetworks]